# Mycolic acid biosynthesis - Christiangramia flava
KEGG pathway gfl00074
Organism: Christiangramia flava (Prokaryotes > Bacteria > Bacteroidota > Christiangramia)
Projected from a reference pathway through KEGG orthologs, so not all of it need apply to this organism.
Class: Metabolism > Lipid metabolism

## Reactions
Malonyl-CoA + Acyl-carrier protein => Malonyl-[acyl-carrier protein]. Malonyl-CoA + Acyl-carrier protein <=> CoA + Malonyl-[acyl-carrier protein] (R01626, EC 2.3.1.39). Catalysed by [acyl-carrier-protein] S-malonyltransferase: GRFL_2061.

## Other genes on the map
GRFL_1491: Acyl carrier protein [K02078]
GRFL_3332: Acyl carrier protein [K02078]
GRFL_1514: Fatty acid desaturase occurring in virulence cluster [K03921; EC 1.14.19.2, 1.14.19.11, 1.14.19.26]
